Cell wall organisation > hemicellulose > arabinogalactan > biosynthesis
Musa acuminata, MapMan bin assignment (PLAZA 5.0)

Identifier: 21.2.5.1
Parent bin: Cell wall organisation > hemicellulose > arabinogalactan
Child terms with annotated genes: Cell wall organisation > hemicellulose > arabinogalactan > biosynthesis > beta-1,3-galactosyltransferase (12); Cell wall organisation > hemicellulose > arabinogalactan > biosynthesis > beta-1,6-galactosyltransferase (5); Cell wall organisation > hemicellulose > arabinogalactan > biosynthesis > beta-1,6-glucuronosyltransferase (3); Cell wall organisation > hemicellulose > arabinogalactan > biosynthesis > beta-1,3-arabinofuranosyltransferase (RAY) (1)

Cell wall organisation > hemicellulose > arabinogalactan > biosynthesis > beta-1,3-galactosyltransferase (12):
Ma04_g30180, Ma04_g39920, Ma05_g00620, Ma05_g25440, Ma06_g07060, Ma07_g00250, Ma07_g13960, Ma08_g08140, Ma08_g23880, Ma09_g30870, Ma10_g21660, Ma11_g13650

Cell wall organisation > hemicellulose > arabinogalactan > biosynthesis > beta-1,6-galactosyltransferase (5):
Ma01_g20310 Ma06_g14830 Ma08_g07580 Ma08_g33350 Ma10_g15620

Cell wall organisation > hemicellulose > arabinogalactan > biosynthesis > beta-1,6-glucuronosyltransferase (3):
Ma05_g26970, Ma07_g17370, Ma10_g02190

Cell wall organisation > hemicellulose > arabinogalactan > biosynthesis > beta-1,3-arabinofuranosyltransferase (RAY) (1):
Ma01_g22450
